N(7)-methylguanine-tRNA biosynthesis in Moesziomyces aphidis

Class: tRNA modification. Proteins placed by automatic annotation (unreviewed entries).

Member: tRNA (guanine(46)-N(7))-methyltransferase (EC 2.1.1.33). Genes: TRM8 (PaG_05419, W3VFY8)
  guanosine(46) in tRNA + S-adenosyl-L-methionine = N(7)-methylguanosine(46) in tRNA + S-adenosyl-L-homocysteine [RHEA:42708]
